Glycolate biosynthesis in Glycocaulis alkaliphilus

Class: Organic acid metabolism. Proteins placed by automatic annotation (unreviewed entries).

Sub-pathway: glycolate from 2-phosphoglycolate
Step 1 of 1: phosphoglycolate phosphatase (EC 3.1.3.18). Genes: X907_2470 (A0A3T0ECH1)
  2-phosphoglycolate + H2O = glycolate + phosphate [RHEA:14369]
